# RNA processing > pre-mRNA splicing > U2-type-intron-specific major spliceosome > U2 small nuclear ribonucleoprotein particle (snRNP) > pre-mRNA splicing factor (PHF5)

Organism: Carica papaya
Source: MapMan bin assignment (PLAZA 5.0)

Genes assigned to this bin (1):
- Cpa.g.c25278.1

Identifier: 16.2.1.2.5
Parent bin: RNA processing > pre-mRNA splicing > U2-type-intron-specific major spliceosome > U2 small nuclear ribonucleoprotein particle (snRNP)
